MAP kinase activation

Organism: Canis familiaris
Source: Reactome R-CFA-450294; GO: stress-activated MAPK cascade (GO:0051403)

Inferred computationally, by protein orthology, from the curated human pathway; names of forms and residue numbers follow that pathway's proteins.

Evidence (PubMed): 17637696, 11242034, 19196711, 11861597

Part of: MyD88 cascade initiated on plasma membrane; Toll Like Receptor 3 (TLR3) Cascade; TRAF6 mediated induction of NFkB and MAP kinases upon TLR7/8 or 9 activation; MyD88:MAL(TIRAP) cascade initiated on plasma membrane; TRIF (TICAM1)-mediated TLR4 signaling; Interleukin-17 signaling
Child pathways:
- JNK (c-Jun kinases) phosphorylation and activation mediated by activated human TAK1
- MAPK targets/ Nuclear events mediated by MAP kinases
- activated TAK1 mediates p38 MAPK activation

Genes (sub-pathways included) (42): A0A8I3PGB2, ATF1, ATF2, CREB1, DUSP3, DUSP4, DUSP6, FOS, IKBKG, IRAK1, IRAK2, JUN, LOC119877539, MAP2K3, MAP2K4, MAP2K6, MAP2K7, MAP3K7, MAPK1, MAPK10, MAPK11, MAPK14, MAPK3, MAPK7, MAPK8, MAPK9, NOD1, NOD2, PPP2CA, PPP2CB, PPP2R1A, PPP2R1B, PPP2R5D, RIPK2, RPS6KA1, RPS6KA2, RPS6KA5, TAB1, TAB2, TAB3, TRAF6, UBE2V1